A KEGG organism pathway
Organism: Rhizosphaericola mali (Prokaryotes > Bacteria > Bacteroidota > Rhizosphaericola)
Genes are placed on KEGG's reference pathway by orthology. The organism may not use every step.

[Reaction sequence 1]
Step 1: L-Aspartate => 4-Phospho-L-aspartate. ATP + L-Aspartate <=> ADP + 4-Phospho-L-aspartate (R00480, EC 2.7.2.4). Catalysed by aspartate kinase: E0W69_003320, E0W69_007310; bifunctional aspartokinase / homoserine dehydrogenase 1: thrA (E0W69_002285).
Step 2: 4-Phospho-L-aspartate => L-Aspartate 4-semialdehyde. L-Aspartate 4-semialdehyde + Orthophosphate + NADP+ <=> 4-Phospho-L-aspartate + NADPH + H+ (R02291, EC 1.2.1.11). Catalysed by aspartate-semialdehyde dehydrogenase: E0W69_018960.
Step 3: L-Aspartate 4-semialdehyde <=> L-Homoserine. L-Homoserine + NAD+ <=> L-Aspartate 4-semialdehyde + NADH + H+ (R01773, EC 1.1.1.3). Catalysed by homoserine dehydrogenase: E0W69_015395; bifunctional aspartokinase / homoserine dehydrogenase 1: thrA. Alternatively: L-Homoserine + NADP+ <=> L-Aspartate 4-semialdehyde + NADPH + H+ (R01775, EC 1.1.1.3). Catalysed by homoserine dehydrogenase: E0W69_015395; bifunctional aspartokinase / homoserine dehydrogenase 1: thrA.
Step 4: L-Homoserine => O-Phospho-L-homoserine. ATP + L-Homoserine <=> ADP + O-Phospho-L-homoserine (R01771, EC 2.7.1.39). Catalysed by homoserine kinase: E0W69_002290.
Step 5: O-Phospho-L-homoserine => L-Threonine. O-Phospho-L-homoserine + H2O <=> L-Threonine + Orthophosphate (R01466, EC 4.2.3.1). Catalysed by threonine synthase: thrC (E0W69_002295).

[Reaction sequence 2]
Step 1: 3-Phospho-D-glycerate <=> 3-Phosphonooxypyruvate. 3-Phospho-D-glycerate + NAD+ <=> 3-Phosphonooxypyruvate + NADH + H+ (R01513, EC 1.1.1.95). Catalysed by D-3-phosphoglycerate dehydrogenase / 2-oxoglutarate reductase: serA (E0W69_011925), E0W69_019385.
Step 2: 3-Phosphonooxypyruvate <=> O-Phospho-L-serine. O-Phospho-L-serine + 2-Oxoglutarate <=> 3-Phosphonooxypyruvate + L-Glutamate (R04173, EC 2.6.1.52). Catalysed by phosphoserine aminotransferase: serC (E0W69_015120).
Step 3: O-Phospho-L-serine => L-Serine. O-Phospho-L-serine + H2O <=> L-Serine + Orthophosphate (R00582, EC 3.1.3.3). Catalysed by phosphoserine phosphatase: serB (E0W69_010225).

[Reaction sequence 3]
Step 1: Glycine + Lipoylprotein <=> [Protein]-S8-aminomethyldihydrolipoyllysine + CO2 (R03425, EC 1.4.4.2). Catalysed by glycine cleavage system P protein (glycine dehydrogenase): gcvP (E0W69_010210).
Step 2: [Protein]-S8-aminomethyldihydrolipoyllysine + Tetrahydrofolate <=> Dihydrolipoylprotein + 5,10-Methylenetetrahydrofolate + Ammonia (R04125, EC 2.1.2.10). Catalysed by glycine cleavage system T protein (aminomethyltransferase): gcvT (E0W69_017440).
Step 3: Dihydrolipoylprotein => Lipoylprotein. Dihydrolipoylprotein + NAD+ <=> Lipoylprotein + NADH + H+ (R03815, EC 1.8.1.4). Catalysed by dihydrolipoyl dehydrogenase: lpdA (E0W69_011450).
Step 4: From the substrate of step 2: Glycine + Tetrahydrofolate => Ammonia + 5,10-Methylenetetrahydrofolate. Glycine + Tetrahydrofolate + NAD+ <=> 5,10-Methylenetetrahydrofolate + Ammonia + CO2 + NADH + H+ (R01221, EC 1.4.1.27). Catalysed by glycine cleavage system P protein (glycine dehydrogenase): gcvP; dihydrolipoyl dehydrogenase: lpdA; glycine cleavage system T protein (aminomethyltransferase): gcvT; glycine cleavage system H protein: gcvH (E0W69_018875).

[Further reactions]
Glycine <=> L-Serine. 5,10-Methylenetetrahydrofolate + Glycine + H2O <=> Tetrahydrofolate + L-Serine (R00945, EC 2.1.2.1). Catalysed by glycine hydroxymethyltransferase: E0W69_019980.
L-Serine => Pyruvate. L-Serine <=> Pyruvate + Ammonia (R00220, EC 4.3.1.17, 4.3.1.19). Catalysed by L-serine dehydratase: E0W69_017805; threonine dehydratase: ilvA (E0W69_011085).
L-Serine + L-Homocysteine => L-Cystathionine. L-Serine + L-Homocysteine <=> L-Cystathionine + H2O (R01290, EC 4.2.1.22). Catalysed by cystathionine beta-synthase: E0W69_004160.
L-Threonine <=> Glycine. L-Threonine <=> Glycine + Acetaldehyde (R00751, EC 4.1.2.48). Catalysed by threonine aldolase: E0W69_011535.
Glycine <=> L-2-Amino-3-oxobutanoic acid. Acetyl-CoA + Glycine <=> CoA + L-2-Amino-3-oxobutanoic acid (R00371, EC 2.3.1.29). Catalysed by glycine C-acetyltransferase: E0W69_003295.
Aminoacetone => Methylglyoxal. Aminoacetone + H2O + Oxygen <=> Methylglyoxal + Ammonia + Hydrogen peroxide (R02529, EC 1.4.3.4). Catalysed by monoamine oxidase: E0W69_012965.
Glycine <=> L-Allothreonine. L-Allothreonine <=> Glycine + Acetaldehyde (R06171, EC 4.1.2.48). Catalysed by threonine aldolase: E0W69_011535.
L-Threonine => 2-Oxobutanoate. L-Threonine <=> 2-Oxobutanoate + Ammonia (R00996, EC 4.3.1.19). Catalysed by threonine dehydratase: ilvA.
L-Serine => L-Cysteine. L-Serine + Hydrogen sulfide <=> L-Cysteine + H2O (R00891, EC 4.2.1.22). Catalysed by cystathionine beta-synthase: E0W69_004160.
L-Serine => Phosphatidylserine. CDP-diacylglycerol + L-Serine <=> CMP + Phosphatidylserine (R01800, EC 2.7.8.8). Catalysed by CDP-diacylglycerol---serine O-phosphatidyltransferase: E0W69_017905.
L-Serine => L-Tryptophan. L-Serine + Indoleglycerol phosphate <=> L-Tryptophan + D-Glyceraldehyde 3-phosphate + H2O (R02722, EC 4.2.1.20). Catalysed by tryptophan synthase alpha chain: E0W69_004610; tryptophan synthase beta chain: trpB (E0W69_004605).
2-Phospho-D-glycerate <=> 3-Phospho-D-glycerate (R01518, EC 5.4.2.11, 5.4.2.12). Catalysed by 2,3-bisphosphoglycerate-dependent phosphoglycerate mutase: E0W69_010090; 2,3-bisphosphoglycerate-independent phosphoglycerate mutase: E0W69_002470.

Name of this pathway: Glycine, serine and threonine metabolism - Rhizosphaericola mali
KEGG pathway arac00260
Class: Metabolism > Amino acid metabolism

[Modules complete in this genome]
Serine biosynthesis, glycerate-3P => serine (M00020)
Threonine biosynthesis, aspartate => homoserine => threonine (M00018)
Glycine cleavage system (M00621)
